Organism: Trichoderma virens Gv29-8. Proteins placed by automatic annotation (unreviewed entries).

Member: 3-hydroxyisobutyrate dehydrogenase (EC 1.1.1.31). Genes: TRIVIDRAFT_44904 (G9N5B5)
  3-hydroxy-2-methylpropanoate + NAD(+) = 2-methyl-3-oxopropanoate + NADH + H(+) [RHEA:17681]

Pathway: L-valine degradation (amino-acid degradation) in Trichoderma virens Gv29-8.
